Gut microbiome atlas model msp_1114: genome-scale metabolic model of Allisonella histaminiformans (metagenomic species pangenome msp_1114)
An automatically built model of a metagenomic species pangenome from the Human Gut Microbiome Atlas. It has no gene rules.

The model has 1308 reactions, 1335 metabolites and 0 genes. Metabolites by compartment: cytosol 1200, boundary 134, extracellularC 1.
The model file names no subsystems; reactions are grouped by the subsystem or pathway that their identifiers have in BiGG, VMH, KEGG or MetaCyc, so a group may be only a fragment of its pathway.

Subsystems (reactions, genes):
- Reactions with no subsystem: 386, 0
- Transport: 145, 0
- Exchange and demand reactions: 126, 0
- Purine metabolism: 56, 0
- Pyrimidine metabolism: 42, 0
- Fatty acid biosynthesis: 34, 0
- Cysteine and methionine metabolism: 28, 0
- Phenylalanine, tyrosine and tryptophan biosynthesis: 18, 0
- Aminoacyl-tRNA biosynthesis: 17, 0
- One carbon pool by folate: 16, 0
- Lipopolysaccharide biosynthesis: 16, 0
- Glycolysis / Gluconeogenesis: 14, 0
- Arginine and proline metabolism: 14, 0
- Alanine, aspartate and glutamate metabolism: 14, 0
- Terpenoid backbone biosynthesis: 14, 0
- Porphyrin and chlorophyll metabolism: 13, 0
- Nicotinate and nicotinamide metabolism: 13, 0
- Starch and sucrose metabolism: 12, 0
- Lysine biosynthesis: 12, 0
- Amino sugar and nucleotide sugar metabolism: 11, 0
- Riboflavin metabolism: 11, 0
- Glycine, serine and threonine metabolism: 11, 0
- Folate biosynthesis: 11, 0
- Drug metabolism - other enzymes: 11, 0
- Pantothenate and CoA biosynthesis: 10, 0
- Pentose phosphate pathway: 10, 0
- Pyruvate metabolism: 9, 0
- Thiamine metabolism: 9, 0
- Butanoate metabolism: 9, 0
- Fatty Acid Degradation: 9, 0
- Glycerolipid metabolism: 8, 0
- Tyrosine metabolism: 8, 0
- Peptidoglycan biosynthesis: 8, 0
- Galactose metabolism: 7, 0
- Ubiquinone and other terpenoid-quinone biosynthesis: 7, 0
- Glycerophospholipid metabolism: 7, 0
- Pentose and glucuronate interconversions: 6, 0
- Propanoate metabolism: 6, 0
- Histidine metabolism: 6, 0
- Steroid hormone biosynthesis: 6, 0
- Tryptophan metabolism: 5, 0
- Cyanoamino acid metabolism: 5, 0
- Primary bile acid biosynthesis: 5, 0
- Vitamin B6 metabolism: 4, 0
- Streptomycin biosynthesis: 4, 0
- Citrate cycle (TCA cycle): 4, 0
- Methane metabolism: 4, 0
- Fructose and mannose metabolism: 4, 0
- Phenylpropanoid biosynthesis: 4, 0
- Carbon fixation in photosynthetic organisms: 3, 0
- Phenylalanine metabolism: 3, 0
- D-Glutamine and D-glutamate metabolism: 3, 0
- D-Alanine metabolism: 3, 0
- beta-Alanine metabolism: 3, 0
- Glutathione metabolism: 3, 0
- Sulfur metabolism: 3, 0
- Nitrogen metabolism: 3, 0
- Valine, leucine and isoleucine biosynthesis: 3, 0
- Aminobenzoate degradation: 3, 0
- Taurine and hypotaurine metabolism: 3, 0
- Valine, leucine and isoleucine degradation: 3, 0
- Benzoate degradation: 3, 0
- Selenocompound metabolism: 3, 0
- alpha-Linolenic acid metabolism: 3, 0
- Biotin metabolism: 2, 0
- Inositol phosphate metabolism: 2, 0
- Glyoxylate and dicarboxylate metabolism: 2, 0
- L-idonate degradation: 2, 0
- Lysine degradation: 2, 0
- Sphingolipid metabolism: 2, 0
- Butirosin and neomycin biosynthesis: 2, 0
- Naphthalene degradation: 2, 0
- adenosylcobalamin biosynthesis II (aerobic): 2, 0
- Chloroalkane and chloroalkene degradation: 2, 0
- (aminomethyl)phosphonate degradation: 1, 0
- superpathway of chorismate metabolism: 1, 0
- S-methyl-5-thio-alpha-D-ribose 1-phosphate degradation II: 1, 0
- L-proline biosynthesis II (from arginine): 1, 0
- guaiacol biosynthesis: 1, 0
- beta-alanine biosynthesis II: 1, 0
- Synthesis and degradation of ketone bodies: 1, 0
- superpathway of (Kdo)2-lipid A biosynthesis: 1, 0
- sedoheptulose bisphosphate bypass: 1, 0
- L-lysine biosynthesis I: 1, 0
- D-Arginine and D-ornithine metabolism: 1, 0
- Chlorocyclohexane and chlorobenzene degradation: 1, 0
- poly(ribitol phosphate) wall teichoic acid biosynthesis I (B. subtilis): 1, 0
- Steroid biosynthesis: 1, 0
- Biosynthesis of ansamycins: 1, 0
- long-chain fatty acid activation: 1, 0
- N-Glycan biosynthesis: 1, 0
- S-adenosyl-L-methionine cycle I: 1, 0
- Ether lipid metabolism: 1, 0
- Glycosphingolipid biosynthesis - ganglio series: 1, 0
- Penicillin and cephalosporin biosynthesis: 1, 0
- UREA CYCLE: 1, 0
- Ascorbate and aldarate metabolism: 1, 0
- Biosynthesis of unsaturated fatty acids: 1, 0
- Styrene degradation: 1, 0
- enterobacterial common antigen biosynthesis: 1, 0
- superpathway of fatty acid biosynthesis II (plant): 1, 0
- superpathway of phospholipid biosynthesis I (bacteria): 1, 0
- Flavone and flavonol biosynthesis: 1, 0
- Phosphonate and phosphinate metabolism: 1, 0
- sulfide oxidation III (persulfide dioxygenase): 1, 0
- ketogluconate metabolism: 1, 0
- ATP biosynthesis: 1, 0
- L-leucine degradation I: 1, 0

Biomass reaction Biomass_Bacteria: 54.613 H2O + 59.98 ATP + 0.001787 NAD + 4.5e-05 NADH + 0.000335 NADPH + 0.000112 NADP + 0.000168 CoA + 0.01128 NH3 + 0.000223 FAD + 0.000223 Pyridoxal phosphate + 0.000223 S-Adenosyl-L-methionine + 0.000279 Acetyl-CoA + 0.2557 L-Glutamate + 0.000223 Heme + 0.003008 Mn2+ + 0.5953 Glycine + 0.003008 Zn2+ + 0.4991 L-Alanine + 0.2091 GTP + 0.3334 L-Lysine + 0.2342 L-Aspartate + 0.000223 GSH + 0.00376 Sulfate + 0.2874 L-Arginine + 0.1298 CTP + 0.2557 L-Glutamine + 0.2097 L-Serine + 0.000223 TPP + 0.003008 Cu2+ + 0.1493 L-Methionine + 0.1401 UTP + 0.004512 Ca2+ + 0.05523 L-Tryptophan + 0.18 L-Phenylalanine + 0.134 L-Tyrosine + 3.1e-05 Malonyl-CoA + 9.8e-05 Succinyl-CoA + 0.08899 L-Cysteine + 0.000223 Tetrahydrofolate + 0.004512 Cl- + 0.4378 L-Leucine + 0.02481 dATP + 0.03327 Putrescine + 0.0921 L-Histidine + 0.000223 5-10-Methylenetetrahydrofolate + 0.2148 L-Proline + 0.2342 L-Asparagine + 0.003008 Co2+ + 0.4119 L-Valine + 0.2465 L-Threonine + 0.000223 10-Formyltetrahydrofolate + 0.000223 Chorismate + 0.000223 Riboflavin + 0.02561 dGTP + 0.007519 Mg + 0.006744 Spermidine + 0.2823 L-Isoleucine + 0.000223 5-Methyltetrahydrofolate + 0.02561 dCTP + 0.02481 TTP + 0.000223 Siroheme + 5.5e-05 Bactoprenyl diphosphate + 0.006767 Fe2+ + 0.006767 fe3 + 0.001345 two linked disacharide tripeptide murein units (uncrosslinked, middle of chain) + 0.000605 two disacharide linked murein units, tripeptide crosslinked tetrapeptide (A2pm->D-ala) (middle of chain) + 0.005381 two linked disacharide tetrapeptide murein units (uncrosslinked, middle of chain) + 0.005448 two disacharide linked murein units, tetrapeptide corsslinked tetrapeptide (A2pm->D-ala) (middle of chain) + 0.000673 three disacharide linked murein units (tetrapeptide crosslinked tetrapeptide (A2pm->D-ala) & tetrapeptide corsslinked tetrapeptide (A2pm->D-ala)) (middle of chain) => 59.81 ADP + 58.8062 Phosphate + 0.7498 PPi + 59.81 H+ + Biomass